Organism: Sphingobium ummariense RL-3. Proteins placed by automatic annotation (unreviewed entries).

Sub-pathway: succinyl-CoA from propanoyl-CoA
Step 1 of 3: propionyl-CoA carboxylase (EC 6.4.1.3). Genes: M529_10915 (T0ITY5)
  propanoyl-CoA + hydrogencarbonate + ATP = (S)-methylmalonyl-CoA + ADP + phosphate + H(+) [RHEA:23720]

Pathway: propanoyl-CoA degradation (metabolic intermediate metabolism) in Sphingobium ummariense RL-3.
